One subsystem of EMBL GEMs Atopococcus tabaci DSM 17538, a genome-scale metabolic model of Atopococcus tabaci DSM 17538: 103 reactions and 32 genes.
The model file names no subsystems; reactions are grouped by the subsystem or pathway that their identifiers have in BiGG, VMH, KEGG or MetaCyc, so a group may be only a fragment of its pathway.

reaction | equation | compartment | EC | gene rule | PMID
3-oxoacyl-[acyl-carrier-protein] reductase (n-C4:0) | Acetoacetyl-ACP + H+ + Nicotinamide adenine dinucleotide phosphate - reduced <-> (3R)-3-Hydroxyacyl-[acyl-carrier protein] + Nicotinamide adenine dinucleotide phosphate | cytosol | 1.1.1.100 | WP_028274029.1 or WP_028274431.1 | -
3-hydroxyacyl-[acyl-carrier-protein] dehydratase (n-C4:0) | (3R)-3-Hydroxyacyl-[acyl-carrier protein] -> But-2-enoyl-[acyl-carrier protein] + H2O | cytosol | 4.2.1.58 | WP_035445382.1 | -
Enoyl-[acyl-carrier-protein] reductase (NADH) (n-C4:0) | But-2-enoyl-[acyl-carrier protein] + H+ + Nicotinamide adenine dinucleotide - reduced -> Butyryl-ACP (n-C4:0ACP) + Nicotinamide adenine dinucleotide | cytosol | 2.3.1.- | WP_028274429.1 | -
3-oxoacyl-[acyl-carrier-protein] synthase (n-C6:0) | Butyryl-ACP (n-C4:0ACP) + H+ + Malonyl-[acyl-carrier protein] -> 3-Oxohexanoyl-[acyl-carrier protein] + Acyl carrier protein + CO2 | cytosol | 2.3.1.86 | WP_028274432.1 | -
3-oxoacyl-[acyl-carrier-protein] reductase (n-C6:0) | 3-Oxohexanoyl-[acyl-carrier protein] + H+ + Nicotinamide adenine dinucleotide phosphate - reduced <-> (R)-3-Hydroxyhexanoyl-[acyl-carrier protein] + Nicotinamide adenine dinucleotide phosphate | cytosol | 2.3.1.86 | WP_028274029.1 or WP_028274431.1 | -
3-hydroxyacyl-[acyl-carrier-protein] dehydratase (n-C6:0) | (R)-3-Hydroxyhexanoyl-[acyl-carrier protein] -> H2O + Trans-Hex-2-enoyl-[acyl-carrier protein] | cytosol | 4.2.1.59 | WP_035445382.1 | -
Enoyl-[acyl-carrier-protein] reductase (NADH) (n-C6:0) | H+ + Nicotinamide adenine dinucleotide - reduced + Trans-Hex-2-enoyl-[acyl-carrier protein] -> Hexanoyl-ACP (n-C6:0ACP) + Nicotinamide adenine dinucleotide | cytosol | 2.3.1.- | WP_028274429.1 | -
3-oxoacyl-[acyl-carrier-protein] synthase (n-C8:0) | H+ + Hexanoyl-ACP (n-C6:0ACP) + Malonyl-[acyl-carrier protein] -> 3-Oxooctanoyl-[acyl-carrier protein] + Acyl carrier protein + CO2 | cytosol | 2.3.1.86 | WP_028274432.1 | -
3-oxoacyl-[acyl-carrier-protein] reductase (n-C8:0) | 3-Oxooctanoyl-[acyl-carrier protein] + H+ + Nicotinamide adenine dinucleotide phosphate - reduced <-> (R)-3-Hydroxyoctanoyl-[acyl-carrier protein] + Nicotinamide adenine dinucleotide phosphate | cytosol | 2.3.1.86 | WP_028274029.1 or WP_028274431.1 | -
3-hydroxyacyl-[acyl-carrier-protein] dehydratase (n-C8:0) | (R)-3-Hydroxyoctanoyl-[acyl-carrier protein] -> H2O + Trans-Oct-2-enoyl-[acyl-carrier protein] | cytosol | 4.2.1.59 | WP_035445382.1 | -
Enoyl-[acyl-carrier-protein] reductase (NADH) (n-C8:0) | H+ + Nicotinamide adenine dinucleotide - reduced + Trans-Oct-2-enoyl-[acyl-carrier protein] -> Nicotinamide adenine dinucleotide + Octanoyl-ACP (n-C8:0ACP) | cytosol | 2.3.1.- | WP_028274429.1 | -
3-oxoacyl-[acyl-carrier-protein] synthase (n-C10:0) | H+ + Malonyl-[acyl-carrier protein] + Octanoyl-ACP (n-C8:0ACP) -> 3-Oxodecanoyl-[acyl-carrier protein] + Acyl carrier protein + CO2 | cytosol | 2.3.1.86 | WP_028274432.1 | -
3-oxoacyl-[acyl-carrier-protein] reductase (n-C10:0) | 3-Oxodecanoyl-[acyl-carrier protein] + H+ + Nicotinamide adenine dinucleotide phosphate - reduced <-> (R)-3-Hydroxydecanoyl-[acyl-carrier protein] + Nicotinamide adenine dinucleotide phosphate | cytosol | 2.3.1.86 | WP_028274029.1 or WP_028274431.1 | -
3-hydroxyacyl-[acyl-carrier-protein] dehydratase (n-C10:0) | (R)-3-Hydroxydecanoyl-[acyl-carrier protein] -> H2O + Trans-Dec-2-enoyl-[acyl-carrier protein] | cytosol | 4.2.1.59 | WP_035445382.1 | -
Enoyl-[acyl-carrier-protein] reductase (NADH) (n-C10:0) | H+ + Nicotinamide adenine dinucleotide - reduced + Trans-Dec-2-enoyl-[acyl-carrier protein] -> Decanoyl-ACP (n-C10:0ACP) + Nicotinamide adenine dinucleotide | cytosol | 2.3.1.- | WP_028274429.1 | -
3-oxoacyl-[acyl-carrier-protein] synthase (n-C12:0) | Decanoyl-ACP (n-C10:0ACP) + H+ + Malonyl-[acyl-carrier protein] -> 3-Oxododecanoyl-[acyl-carrier protein] + Acyl carrier protein + CO2 | cytosol | 2.3.1.86 | WP_028274432.1 | -
3-oxoacyl-[acyl-carrier-protein] reductase (n-C12:0) | 3-Oxododecanoyl-[acyl-carrier protein] + H+ + Nicotinamide adenine dinucleotide phosphate - reduced <-> (R)-3-Hydroxydodecanoyl-[acyl-carrier protein] + Nicotinamide adenine dinucleotide phosphate | cytosol | 2.3.1.86 | WP_028274029.1 or WP_028274431.1 | -
3-hydroxyacyl-[acyl-carrier-protein] dehydratase (n-C12:0) | (R)-3-Hydroxydodecanoyl-[acyl-carrier protein] -> H2O + Trans-Dodec-2-enoyl-[acyl-carrier protein] | cytosol | 4.2.1.59 | WP_035445382.1 | -
Enoyl-[acyl-carrier-protein] reductase (NADH) (n-C12:0) | H+ + Nicotinamide adenine dinucleotide - reduced + Trans-Dodec-2-enoyl-[acyl-carrier protein] -> Dodecanoyl-ACP (n-C12:0ACP) + Nicotinamide adenine dinucleotide | cytosol | 2.3.1.- | WP_028274429.1 | -
3-oxoacyl-[acyl-carrier-protein] synthase (n-C14:0) | Dodecanoyl-ACP (n-C12:0ACP) + H+ + Malonyl-[acyl-carrier protein] -> 3-Oxotetradecanoyl-[acyl-carrier protein] + Acyl carrier protein + CO2 | cytosol | 2.3.1.86 | WP_028274432.1 | -
3-oxoacyl-[acyl-carrier-protein] reductase (n-C14:0) | 3-Oxotetradecanoyl-[acyl-carrier protein] + H+ + Nicotinamide adenine dinucleotide phosphate - reduced <-> (R)-3-Hydroxytetradecanoyl-[acyl-carrier protein] + Nicotinamide adenine dinucleotide phosphate | cytosol | 2.3.1.86 | WP_028274029.1 or WP_028274431.1 | -
3-hydroxyacyl-[acyl-carrier-protein] dehydratase (n-C14:0) | (R)-3-Hydroxytetradecanoyl-[acyl-carrier protein] -> H2O + Trans-Tetradec-2-enoyl-[acyl-carrier protein] | cytosol | 4.2.1.59 | WP_035445382.1 | -
Enoyl-[acyl-carrier-protein] reductase (NADH) (n-C14:0) | H+ + Nicotinamide adenine dinucleotide - reduced + Trans-Tetradec-2-enoyl-[acyl-carrier protein] -> Myristoyl-ACP (n-C14:0ACP) + Nicotinamide adenine dinucleotide | cytosol | 2.3.1.- | WP_028274429.1 | -
3-oxoacyl-[acyl-carrier-protein] synthase (n-C16:0) | H+ + Malonyl-[acyl-carrier protein] + Myristoyl-ACP (n-C14:0ACP) -> 3-Oxohexadecanoyl-[acyl-carrier protein] + Acyl carrier protein + CO2 | cytosol | 2.3.1.86 | WP_028274432.1 | -
3-oxoacyl-[acyl-carrier-protein] reductase (n-C16:0) | 3-Oxohexadecanoyl-[acyl-carrier protein] + H+ + Nicotinamide adenine dinucleotide phosphate - reduced <-> R-3-hydroxypalmitoyl-[acyl-carrier protein] + Nicotinamide adenine dinucleotide phosphate | cytosol | 2.3.1.86 | WP_028274029.1 or WP_028274431.1 | -
3-hydroxyacyl-[acyl-carrier-protein] dehydratase (n-C16:0) | R-3-hydroxypalmitoyl-[acyl-carrier protein] -> H2O + Trans-Hexadec-2-enoyl-[acyl-carrier protein] | cytosol | 4.2.1.59 | WP_035445382.1 | -
Enoyl-[acyl-carrier-protein] reductase (NADH) (n-C16:0) | H+ + Nicotinamide adenine dinucleotide - reduced + Trans-Hexadec-2-enoyl-[acyl-carrier protein] -> Nicotinamide adenine dinucleotide + Palmitoyl-ACP (n-C16:0ACP) | cytosol | 1.3.1.9 | WP_028274429.1 | -
3-oxoacyl-[acyl-carrier-protein] synthase (n-C18:0) | H+ + Malonyl-[acyl-carrier protein] + Palmitoyl-ACP (n-C16:0ACP) -> 3-Oxooctadecanoyl-[acyl-carrier protein] + Acyl carrier protein + CO2 | cytosol | 2.3.1.41 | WP_028274432.1 | -
3-oxoacyl-[acyl-carrier-protein] reductase (n-C18:0) | 3-Oxooctadecanoyl-[acyl-carrier protein] + H+ + Nicotinamide adenine dinucleotide phosphate - reduced <-> (R)-3-Hydroxyoctadecanoyl-[acyl-carrier protein] + Nicotinamide adenine dinucleotide phosphate | cytosol | 1.1.1.100 | WP_028274029.1 or WP_028274431.1 | -
3-hydroxyacyl-[acyl-carrier-protein] dehydratase (n-C18:0) | (R)-3-Hydroxyoctadecanoyl-[acyl-carrier protein] -> H2O + Trans-octadec-2-enoyl-[acyl-carrier protein] | cytosol | 4.2.1.61 | WP_035445382.1 | -
Enoyl-[acyl-carrier-protein] reductase (NADH) (n-C18:0) | H+ + Nicotinamide adenine dinucleotide - reduced + Trans-octadec-2-enoyl-[acyl-carrier protein] -> Nicotinamide adenine dinucleotide + Octadecanoyl-ACP (n-C18:0ACP) | cytosol | 1.3.1.9 | WP_028274429.1 | -
Acyl-[acyl-carrier-protein] synthetase (n-C14:0) | Acyl carrier protein + ATP + Tetradecanoate (n-C14:0) -> AMP + Myristoyl-ACP (n-C14:0ACP) + Diphosphate | cytosol | 6.2.1.20 | - | -
Acyl-[acyl-carrier-protein] synthetase  (n-C16:0) | Acyl carrier protein + ATP + Hexadecanoate (n-C16:0) -> AMP + Palmitoyl-ACP (n-C16:0ACP) + Diphosphate | cytosol | 6.2.1.20 | - | -
Acyl-[acyl-carrier-protein] synthetase  (n-C18:1) | Acyl carrier protein + ATP + Octadecenoate (n-C18:1) -> AMP + Cis-octadec-11-enoyl-[acyl-carrier protein] (n-C18:1) + Diphosphate | cytosol | - | - | -
Acyl-[acyl-carrier-protein] synthetase  (n-C18:0) | Acyl carrier protein + ATP + Octadecanoate (n-C18:0) -> AMP + Octadecanoyl-ACP (n-C18:0ACP) + Diphosphate | cytosol | 6.2.1.20 | - | -
Acyl-[acyl-carrier-protein] synthetase  (n-C12:0) | Acyl carrier protein + ATP + Dodecanoate (n-C12:0) -> AMP + Dodecanoyl-ACP (n-C12:0ACP) + Diphosphate | cytosol | 6.2.1. | - | -
Acyl-[acyl-carrier-protein] synthetase  (n-C10:0) | Acyl carrier protein + ATP + Decanoate (n-C10:0) -> AMP + Decanoyl-ACP (n-C10:0ACP) + Diphosphate | cytosol | 6.2.1.20 | - | -
Trans-2-decenoyl-ACP isomerase | Trans-Dec-2-enoyl-[acyl-carrier protein] <-> Cis-dec-3-enoyl-[acyl-carrier protein] (n-C10:1) | cytosol | - | - | -
3-oxoacyl-[acyl-carrier-protein] synthase (n-C12:1) | Cis-dec-3-enoyl-[acyl-carrier protein] (n-C10:1) + H+ + Malonyl-[acyl-carrier protein] -> 3-oxo-cis-dodec-5-enoyl-[acyl-carrier protein] + Acyl carrier protein + CO2 | cytosol | 2.3.1.41 | WP_028274432.1 | -
3-oxoacyl-[acyl-carrier-protein] reductase (n-C12:1) | 3-oxo-cis-dodec-5-enoyl-[acyl-carrier protein] + H+ + Nicotinamide adenine dinucleotide phosphate - reduced -> (R)-3-hydroxy-cis-dodec-5-enoyl-[acyl-carrier protein] + Nicotinamide adenine dinucleotide phosphate | cytosol | 1.1.1.100 | WP_028274029.1 or WP_028274431.1 | -
3-hydroxyacyl-[acyl-carrier-protein] dehydratase (n-C12:1) | (R)-3-hydroxy-cis-dodec-5-enoyl-[acyl-carrier protein] -> H2O + Trans-3-cis-5-dodecenoyl-[acyl-carrier protein] | cytosol | 4.2.1.61 | WP_035445382.1 | -
Enoyl-[acyl-carrier-protein] reductase (NADH) (n-C12:1) | H+ + Nicotinamide adenine dinucleotide - reduced + Trans-3-cis-5-dodecenoyl-[acyl-carrier protein] -> Cis-dodec-5-enoyl-[acyl-carrier protein] (n-C12:1) + Nicotinamide adenine dinucleotide | cytosol | 1.3.1.9 | WP_028274429.1 | -
3-oxoacyl-[acyl-carrier-protein] synthase (n-C14:1) | Cis-dodec-5-enoyl-[acyl-carrier protein] (n-C12:1) + H+ + Malonyl-[acyl-carrier protein] -> 3-oxo-cis-myristol-7-eoyl-[acyl-carrier protein] + Acyl carrier protein + CO2 | cytosol | 2.3.1.41 | WP_028274432.1 | -
3-oxoacyl-[acyl-carrier-protein] reductase (n-C14:1) | 3-oxo-cis-myristol-7-eoyl-[acyl-carrier protein] + H+ + Nicotinamide adenine dinucleotide phosphate - reduced -> (R)-3-hydroxy-cis-myristol-7-eoyl-[acyl-carrier protein] + Nicotinamide adenine dinucleotide phosphate | cytosol | 1.1.1.100 | WP_028274029.1 or WP_028274431.1 | -
3-hydroxyacyl-[acyl-carrier-protein] dehydratase (n-C14:1) | (R)-3-hydroxy-cis-myristol-7-eoyl-[acyl-carrier protein] -> H2O + Trans-3-cis-7-myristoleoyl-[acyl-carrier protein] | cytosol | 4.2.1.61 | WP_035445382.1 | -
Enoyl-[acyl-carrier-protein] reductase (NADH) (n-C14:1) | H+ + Nicotinamide adenine dinucleotide - reduced + Trans-3-cis-7-myristoleoyl-[acyl-carrier protein] -> Nicotinamide adenine dinucleotide + Cis-tetradec-7-enoyl-[acyl-carrier protein] (n-C14:1) | cytosol | 1.3.1.9 | WP_028274429.1 | -
3-oxoacyl-[acyl-carrier-protein] synthase (n-C16:1) | H+ + Malonyl-[acyl-carrier protein] + Cis-tetradec-7-enoyl-[acyl-carrier protein] (n-C14:1) -> 3-oxo-cis-palm-9-eoyl-[acyl-carrier protein] + Acyl carrier protein + CO2 | cytosol | 2.3.1.41 | WP_028274432.1 | -
3-oxoacyl-[acyl-carrier-protein] reductase (n-C16:1) | 3-oxo-cis-palm-9-eoyl-[acyl-carrier protein] + H+ + Nicotinamide adenine dinucleotide phosphate - reduced -> (R)-3-hydroxy-cis-palm-9-eoyl-[acyl-carrier protein] + Nicotinamide adenine dinucleotide phosphate | cytosol | 1.1.1.100 | WP_028274029.1 or WP_028274431.1 | -
3-hydroxyacyl-[acyl-carrier-protein] dehydratase (n-C16:1) | (R)-3-hydroxy-cis-palm-9-eoyl-[acyl-carrier protein] -> H2O + Trans-3-cis-9-palmitoleoyl-[acyl-carrier protein] | cytosol | 4.2.1.61 | WP_035445382.1 | -
Enoyl-[acyl-carrier-protein] reductase (NADH) (n-C16:1) | H+ + Nicotinamide adenine dinucleotide - reduced + Trans-3-cis-9-palmitoleoyl-[acyl-carrier protein] -> Cis-hexadec-9-enoyl-[acyl-carrier protein] (n-C16:1) + Nicotinamide adenine dinucleotide | cytosol | 1.3.1.9 | WP_028274429.1 | -
3-oxoacyl-[acyl-carrier-protein] synthase (n-C18:1) | H+ + Cis-hexadec-9-enoyl-[acyl-carrier protein] (n-C16:1) + Malonyl-[acyl-carrier protein] -> 3-oxo-cis-vacc-11-enoyl-[acyl-carrier protein] + Acyl carrier protein + CO2 | cytosol | 2.3.1.179 | WP_028274432.1 | -
3-oxoacyl-[acyl-carrier-protein] reductase (n-C18:1) | 3-oxo-cis-vacc-11-enoyl-[acyl-carrier protein] + H+ + Nicotinamide adenine dinucleotide phosphate - reduced -> (R)-3-hydroxy-cis-vacc-11-enoyl-[acyl-carrier protein] + Nicotinamide adenine dinucleotide phosphate | cytosol | 1.1.1.100 | WP_028274029.1 or WP_028274431.1 | -
3-hydroxyacyl-[acyl-carrier-protein] dehydratase (n-C18:1) | (R)-3-hydroxy-cis-vacc-11-enoyl-[acyl-carrier protein] -> H2O + Trans-3-cis-11-vacceoyl-[acyl-carrier protein] | cytosol | 4.2.1.61 | WP_035445382.1 | -
Enoyl-[acyl-carrier-protein] reductase (NADH) (n-C18:1) | H+ + Nicotinamide adenine dinucleotide - reduced + Trans-3-cis-11-vacceoyl-[acyl-carrier protein] -> Nicotinamide adenine dinucleotide + Cis-octadec-11-enoyl-[acyl-carrier protein] (n-C18:1) | cytosol | 1.3.1.9 | WP_028274429.1 | -
D-alanine-D-alanine ligase (reversible) | 2 D-Alanine + ATP <-> ADP + D-Alanyl-D-alanine + H+ + Phosphate | cytosol | 6.3.2.4 | WP_028273693.1 or WP_084172072.1 | -
UDP-N-acetylmuramoyl-L-alanyl-D-glutamyl-meso-2,6-diaminopimeloyl-D-alanyl-D-alanine synthetase | D-Alanyl-D-alanine + ATP + UDP-N-acetylmuramoyl-L-alanyl-D-gamma-glutamyl-meso-2,6-diaminopimelate -> ADP + H+ + Phosphate + UDP-N-acetylmuramoyl-L-alanyl-D-glutamyl-meso-2,6-diaminopimeloyl-D-alanyl-D-alanine | cytosol | 6.3.2.10 | WP_028273694.1 | -
Phospho-N-acetylmuramoyl-pentapeptide-transferase (meso-2,6-diaminopimelate) | Undecaprenyl phosphate + UDP-N-acetylmuramoyl-L-alanyl-D-glutamyl-meso-2,6-diaminopimeloyl-D-alanyl-D-alanine -> Undecaprenyl-diphospho-N-acetylmuramoyl-L-alanyl-D-glutamyl-meso-2,6-diaminopimeloyl-D-alanyl-D-alanine + UMP | cytosol | 2.7.8.13 | WP_051258423.1 | -
UDP-N-acetylglucosamine-N-acetylmuramyl-(pentapeptide)pyrophosphoryl-undecaprenol N-acetylglucosamine transferase | UDP-N-acetyl-D-glucosamine + Undecaprenyl-diphospho-N-acetylmuramoyl-L-alanyl-D-glutamyl-meso-2,6-diaminopimeloyl-D-alanyl-D-alanine -> H+ + Undecaprenyl-diphospho-N-acetylmuramoyl-(N-acetylglucosamine)-L-ala-D-glu-meso-2,6-diaminopimeloyl-D-ala-D-ala + UDP | cytosol | 2.4.1.227 | WP_028273792.1 | -
Fatty-acid-CoA thioesterase (decanoate) | Decanoyl-CoA (n-C10:0CoA) + H2O -> Coenzyme A + Decanoate (n-C10:0) + H+ | cytosol | 3.1.2.2 | - | -
Fatty-acid-CoA thioesterase (tetradecanoate) | H2O + Tetradecanoyl-CoA (n-C14:0CoA) -> Coenzyme A + H+ + Tetradecanoate (n-C14:0) | cytosol | 3.1.2.2 | WP_028273664.1 | -
Fatty-acid-CoA thioesterase (octadecenoate) | H2O + Octadecenoyl-CoA (n-C18:1CoA) -> Coenzyme A + H+ + Octadecenoate (n-C18:1) | cytosol | - | - | -
Fatty-acid-CoA ligase (dodecanoate transport via vectoral Co-A coupling) | ATP [cytosol] + Coenzyme A [cytosol] + Dodecanoate (n-C12:0) [periplasm] + H+ [periplasm] -> AMP [cytosol] + Dodecanoyl-CoA (n-C12:0CoA) [cytosol] + H+ [cytosol] + Diphosphate [cytosol] | several | - | - | -
Fatty-acid-CoA ligase (tetradecenoate transport via vectoral Co-A coupling) | ATP [cytosol] + Coenzyme A [cytosol] + H+ [periplasm] + Tetradecenoate (n-C14:1) [periplasm] -> AMP [cytosol] + H+ [cytosol] + Diphosphate [cytosol] + Tetradecenoyl-CoA (n-C14:1CoA) [cytosol] | several | - | - | -
Fatty-acid-CoA ligase (hexadecanoate transport via vectoral Co-A coupling) | ATP [cytosol] + Coenzyme A [cytosol] + H+ [periplasm] + Hexadecanoate (n-C16:0) [periplasm] -> AMP [cytosol] + H+ [cytosol] + Palmitoyl-CoA (n-C16:0CoA) [cytosol] + Diphosphate [cytosol] | several | - | - | -
Fatty-acid-CoA thioesterase (hexadecanoate) | H2O + Palmitoyl-CoA (n-C16:0CoA) -> Coenzyme A + H+ + Hexadecanoate (n-C16:0) | cytosol | 3.1.2.22 | WP_028273664.1 | -
Fatty-acid-CoA ligase (hexadecenoate transport via vectoral Co-A coupling) | ATP [cytosol] + Coenzyme A [cytosol] + H+ [periplasm] + Hexadecenoate (n-C16:1) [periplasm] -> AMP [cytosol] + H+ [cytosol] + Hexadecenoyl-CoA (n-C16:1CoA) [cytosol] + Diphosphate [cytosol] | several | - | - | -
Fatty-acid-CoA thioesterase (hexadecenoate) | H2O + Hexadecenoyl-CoA (n-C16:1CoA) -> Coenzyme A + H+ + Hexadecenoate (n-C16:1) | cytosol | - | WP_028273664.1 | -
Fatty-acid-CoA ligase (octadecanoate transport via vectoral Co-A coupling) | ATP [cytosol] + Coenzyme A [cytosol] + H+ [periplasm] + Octadecanoate (n-C18:0) [periplasm] -> AMP [cytosol] + H+ [cytosol] + Diphosphate [cytosol] + Stearoyl-CoA (n-C18:0CoA) [cytosol] | several | - | - | -
Glucosamine-1-phosphate N-acetyltransferase | Acetyl-CoA + D-Glucosamine 1-phosphate -> N-Acetyl-D-glucosamine 1-phosphate + Coenzyme A + H+ | cytosol | 2.3.1.157 | WP_028274312.1 | -
UDP-N-acetylglucosamine diphosphorylase | N-Acetyl-D-glucosamine 1-phosphate + H+ + UTP -> Diphosphate + UDP-N-acetyl-D-glucosamine | cytosol | 2.7.7.23 | WP_028274312.1 | -
UDP-N-acetylglucosamine 1-carboxyvinyltransferase | Phosphoenolpyruvate + UDP-N-acetyl-D-glucosamine -> Phosphate + UDP-N-acetyl-3-O-(1-carboxyvinyl)-D-glucosamine | cytosol | 2.5.1.7 | WP_028273497.1 or WP_028273690.1 | -
UDP-N-acetylenolpyruvoylglucosamine reductase | H+ + Nicotinamide adenine dinucleotide phosphate - reduced + UDP-N-acetyl-3-O-(1-carboxyvinyl)-D-glucosamine -> Nicotinamide adenine dinucleotide phosphate + UDP-N-acetylmuramate | cytosol | 1.3.1.98 | WP_051258403.1 | -
UDP-N-acetylmuramoyl-L-alanine synthetase | L-Alanine + ATP + UDP-N-acetylmuramate -> ADP + H+ + Phosphate + UDP-N-acetylmuramoyl-L-alanine | cytosol | 6.3.2.8 | WP_028274161.1 | -
UDP-N-acetylmuramoyl-L-alanyl-D-glutamate synthetase | ATP + D-Glutamate + UDP-N-acetylmuramoyl-L-alanine -> ADP + H+ + Phosphate + UDP-N-acetylmuramoyl-L-alanyl-D-glutamate | cytosol | 6.3.2.9 | WP_028273793.1 | -
UDP-N-acetylmuramoyl-L-alanyl-D-glutamyl-meso-2,6-diaminopimelate synthetase | Meso-2,6-Diaminoheptanedioate + ATP + UDP-N-acetylmuramoyl-L-alanyl-D-glutamate -> ADP + H+ + Phosphate + UDP-N-acetylmuramoyl-L-alanyl-D-gamma-glutamyl-meso-2,6-diaminopimelate | cytosol | 6.3.2.13 | WP_028274757.1 | -
Alpha-D-glucose cytidylyltransferase | CTP + D-Glucose 1-phosphate + H+ <-> Diphosphate + CDP-glucose | cytosol | 2.7.7.33 | - | -
CDP glucose 4 6 dehydratase | CDP-glucose -> H2O + CDP-4-dehydro-6-deoxy-D-glucose | cytosol | 4.2.1.45 | - | -
CDP 4 dehydro 6 deoxyglucose reductase | H+ + Nicotinamide adenine dinucleotide - reduced + CDP-4-dehydro-6-deoxy-D-glucose -> H2O + Nicotinamide adenine dinucleotide + CDP-4-dehydro-3-6-dideoxy-D-glucose | cytosol | - | - | -
CDP abequose synthase | H+ + Nicotinamide adenine dinucleotide - reduced + CDP-4-dehydro-3-6-dideoxy-D-glucose -> Nicotinamide adenine dinucleotide + CDP-abequose | cytosol | - | - | -
Abequosyl transferase | CDP-abequose + Undecaprenyl diphosphate galactose-rhamnose-mannose -> CDP + H+ + Undecaprenyl diphosphate galactose-rhamnose-mannose-abequose | cytosol | - | - | -
O-antigen Acetyl-Transferase | Acetyl-CoA + Undecaprenyl diphosphate galactose-rhamnose-mannose-abequose -> Coenzyme A + Undecaprenyl diphosphate galactose-rhamnose-mannose-abequose-acetyl | cytosol | - | - | -
Glucose-1-phosphate thymidylyltransferase | DTTP + D-Glucose 1-phosphate + H+ -> DTDPglucose + Diphosphate | cytosol | 2.7.7.24 | WP_028273548.1 | -
DTDPglucose 4,6-dehydratase | DTDPglucose -> DTDP-4-dehydro-6-deoxy-D-glucose + H2O | cytosol | 4.2.1.46 | WP_028273550.1 | -
DTDP-4-dehydrorhamnose 3,5-epimerase | DTDP-4-dehydro-6-deoxy-D-glucose -> DTDP-4-dehydro-6-deoxy-L-mannose | cytosol | 5.1.3.13 | WP_028273549.1 | -
DTDP-4-dehydrorhamnose reductase | DTDP-4-dehydro-6-deoxy-L-mannose + H+ + Nicotinamide adenine dinucleotide phosphate - reduced -> DTDP-L-rhamnose + Nicotinamide adenine dinucleotide phosphate | cytosol | 1.1.1.133 | WP_028273551.1 | -
Rhamnosyl transferase | DTDP-L-rhamnose + Undecaprenyl diphosphate galactose -> DTDP + H+ + Undecaprenyl diphosphate galactose-rhamnose | cytosol | - | - | -
Mannosyl transferase | GDP-D-mannose + Undecaprenyl diphosphate galactose-rhamnose -> GDP + H+ + Undecaprenyl diphosphate galactose-rhamnose-mannose | cytosol | - | - | -
UTP-glucose-1-phosphate uridylyltransferase (irreversible) | D-Glucose 1-phosphate + H+ + UTP -> Diphosphate + UDPglucose | cytosol | 2.7.7.9 | WP_028273558.1 or WP_051258555.1 | -
UDPglucose 6-dehydrogenase | H2O + 2 Nicotinamide adenine dinucleotide + UDPglucose -> 3 H+ + 2 Nicotinamide adenine dinucleotide - reduced + UDP-D-glucuronate | cytosol | 1.1.1.22 | WP_028273557.1 | -
Glutamine-fructose-6-phosphate transaminase | D-Fructose 6-phosphate + L-Glutamine -> D-Glucosamine 6-phosphate + L-Glutamate | cytosol | 2.6.1.16 | WP_028274702.1 | -
Phosphoglucosamine mutase | D-Glucosamine 1-phosphate <-> D-Glucosamine 6-phosphate | cytosol | 5.4.2.10 | WP_028274703.1 | -
Glutamate racemase | D-Glutamate <-> L-Glutamate | cytosol | 5.1.1.3 | WP_028274747.1 | -
Mannose-1-phosphate guanylyltransferase (GDP) | GDP + H+ + D-Mannose 1-phosphate -> GDP-D-mannose + Phosphate | cytosol | 2.7.7.22 | - | -
Myo-inositol 1-phosphatase | H2O + 1D-myo-Inositol 1-phosphate -> Myo-Inositol + Phosphate | cytosol | 3.1.3.25 | WP_084172171.1 | -
Murein polymerizing transglycosylase | 2 Undecaprenyl-diphospho-N-acetylmuramoyl-(N-acetylglucosamine)-L-ala-D-glu-meso-2,6-diaminopimeloyl-D-ala-D-ala -> 2 H+ + Two linked disacharide pentapeptide murein units (uncrosslinked, middle of chain) + 2 Undecaprenyl diphosphate | extracellular space | - | WP_084172015.1 | -
Murein crosslinking transpeptidase 1A:(A2pm->D-ala) (periplasm) | Two linked disacharide pentapeptide murein units (uncrosslinked, middle of chain) -> D-Alanine + Two disacharide linked murein units, pentapeptide crosslinked tetrapeptide (A2pm->D-ala) (middle of chain) | extracellular space | - | WP_084172015.1 | -
Murein crosslinking transpeptidase 1B:(A2pm->A2pm) (periplasm) | Two linked disacharide pentapeptide murein units (uncrosslinked, middle of chain) -> D-Alanyl-D-alanine + Two disacharide linked murein units, pentapeptide corsslinked tripeptide (A2pm->A2pm) (middle of chain) | extracellular space | - | WP_084172015.1 | -
Murein polymerizing transglycosylase 2 (three linked units) | Two linked disacharide pentapeptide murein units (uncrosslinked, middle of chain) + Undecaprenyl-diphospho-N-acetylmuramoyl-(N-acetylglucosamine)-L-ala-D-glu-meso-2,6-diaminopimeloyl-D-ala-D-ala -> H+ + Three linked disacharide pentapeptide murein units (uncrosslinked, middle of chain) + Undecaprenyl diphosphate | extracellular space | - | WP_084172015.1 | -
Murein crosslinking transpeptidase 1A:(A2pm->D-ala) (periplasm) | Three linked disacharide pentapeptide murein units (uncrosslinked, middle of chain) -> 2 D-Alanine + Three disacharide linked murein units (pentapeptide crosslinked tetrapeptide (A2pm->D-ala) tetrapeptide corsslinked tetrapeptide (A2pm->D-ala)) (middle of chain) | extracellular space | - | WP_084172015.1 | -
Undecaprenyl-diphosphatase (periplasm) | H2O + Undecaprenyl diphosphate -> H+ + Phosphate + Undecaprenyl phosphate | extracellular space | - | WP_028274081.1 | -
Undecaprenyl phosphate transport (external to cytoplasm) | Undecaprenyl phosphate [extracellular space] -> Undecaprenyl phosphate [cytosol] | several | - | - | -
Undecaprenol-phosphate galactosephosphotransferase | 2 H+ + Undecaprenyl phosphate + UDPgalactose -> UMP + Undecaprenyl diphosphate galactose | cytosol | - | - | -
Undecaprenyl-diphosphatase | H2O + Undecaprenyl diphosphate -> H+ + Phosphate + Undecaprenyl phosphate | cytosol | - | WP_028274081.1 or WP_028274855.1 | -

Subsystem: Cell Envelope Biosynthesis